Receptor: FucTC
Organism: Drosophila melanogaster
Protein name: Lewis-type alpha-(1,3)-fucosyltransferase

Ligands in cell-cell communication lists:
- BomS1 (Bomanin Short 1): listed by FlyPhoneDB2; other; low rank; prediction
- BomS2 (Bomanin Short 2): listed by FlyPhoneDB2; other; low rank; prediction
- BomS5 (Bomanin Short 5): listed by FlyPhoneDB2; other; low rank; prediction
- BomS6 (Bomanin Short 6): listed by FlyPhoneDB2; other; low rank; prediction
- BthD (Selenoprotein BthD): listed by FlyPhoneDB2; other; low rank; prediction